Regulon: MYB2 targets
Species: Arabidopsis thaliana
Database: PlantRegMap
Transcription factor gene: AT2G47190

Targets from ChIP-seq or literature (2):
RD22, ADH1
